Dafachronic acid biosynthesis in Odontophorus gujanensis

Class: Steroid hormone biosynthesis. Proteins placed by automatic annotation (unreviewed entries).

Member: cholesterol 7-desaturase (EC 1.14.19.21). Genes: Daf36 (ODOGUJ_R14395, A0A7K9YCL6)
  cholesterol + NADH + O2 + H(+) = 7-dehydrocholesterol + NAD(+) + 2 H2O [RHEA:51644]
  cholesterol + NADPH + O2 + H(+) = 7-dehydrocholesterol + NADP(+) + 2 H2O [RHEA:45024]
